Tetrahydrofolate interconversion in Vagococcus fluvialis bH819

Class: One-carbon metabolism. Proteins placed by automatic annotation (unreviewed entries).

Member: glycine hydroxymethyltransferase (EC 2.1.2.1). Genes: glyA (FM121_13645, A0A1X6WS95)
  (6R)-5,10-methylene-5,6,7,8-tetrahydrofolate + glycine + H2O = (6S)-5,6,7,8-tetrahydrofolate + L-serine [RHEA:15481]
Member: formate--tetrahydrofolate ligase (EC 6.3.4.3). Genes: fhs (FM121_01135, A0A1X6WK61)
  (6S)-5,6,7,8-tetrahydrofolate + formate + ATP = (6R)-10-formyltetrahydrofolate + ADP + phosphate [RHEA:20221]
Member: methenyltetrahydrofolate cyclohydrolase (EC 3.5.4.9); methylenetetrahydrofolate dehydrogenase (NADP(+)) (EC 1.5.1.5). Genes: folD (FM121_04720, A0A1X6WMA1), folD (FM121_07565, A0A1X6WNQ2)
  (6R)-5,10-methenyltetrahydrofolate + H2O = (6R)-10-formyltetrahydrofolate + H(+) [RHEA:23700]
  (6R)-5,10-methylene-5,6,7,8-tetrahydrofolate + NADP(+) = (6R)-5,10-methenyltetrahydrofolate + NADPH [RHEA:22812]
